L-arginine biosynthesis in Parapedobacter luteus

Class: Amino-acid biosynthesis. Proteins placed by automatic annotation (unreviewed entries).

Sub-pathway: N(2)-acetyl-L-ornithine from L-glutamate
Step 2 of 4: acetylglutamate kinase (EC 2.7.2.8). Genes: argB (SAMN05660226_00060, A0A1T4ZTF9)
  N-acetyl-L-glutamate + ATP = N-acetyl-L-glutamyl 5-phosphate + ADP [RHEA:14629]
Step 3 of 4: N-acetyl-gamma-glutamyl-phosphate reductase (EC 1.2.1.38). Genes: argC (SAMN05660226_03465, A0A1T5ENU2)
  N-acetyl-L-glutamate 5-semialdehyde + phosphate + NADP(+) = N-acetyl-L-glutamyl 5-phosphate + NADPH + H(+) [RHEA:21588]

Sub-pathway: carbamoyl phosphate from bicarbonate
Step 1 of 1: carbamoyl-phosphate synthase (glutamine-hydrolyzing) (EC 6.3.5.5). Genes: carA (SAMN05660226_03176, A0A1T5E5D6)
  hydrogencarbonate + L-glutamine + 2 ATP + H2O = carbamoyl phosphate + L-glutamate + 2 ADP + phosphate + 2 H(+) [RHEA:18633]
  L-glutamine + H2O = L-glutamate + NH4(+) [RHEA:15889]

Sub-pathway: L-arginine from L-ornithine and carbamoyl phosphate
Step 3 of 3: argininosuccinate lyase (EC 4.3.2.1). Genes: argH (SAMN05660226_02616, A0A1T5D8X4)
  2-(N(omega)-L-arginino)succinate = fumarate + L-arginine [RHEA:24020]

Not placed at a step:
Member: N-succinylornithine carbamoyltransferase (EC 2.1.3.11). Genes: argF' (SAMN05660226_00059, A0A1T4ZTD2)
  N(2)-succinyl-L-ornithine + carbamoyl phosphate = N(2)-succinyl-L-citrulline + phosphate + H(+) [RHEA:25884]
Other members. Genes: SAMN05660226_03464 (A0A1T5ENK2)
